EMBL GEMs Flavihumibacter solisilvae 3 3: Glycerophospholipid metabolism
Organism: Flavihumibacter solisilvae 3 3
111 reactions and 19 genes.
The model file names no subsystems; reactions are grouped by the subsystem or pathway that their identifiers have in BiGG, VMH, KEGG or MetaCyc, so a group may be only a fragment of its pathway.

1. Acyl-(acyl carrier protein):phosphate acyltransferase (C12:0) (ACPPAT120)
   Dodecanoyl-ACP (n-C12:0ACP) + H+ + Phosphate -> Acyl carrier protein + Dodecanoly-phosphate (n-C12:0)  (cytosol)
   Genes: WP_039138921.1

2. Acyl-phosphate:glycerol-3-phosphate acyltransferase (C12:0) (APG3PAT120)
   Dodecanoly-phosphate (n-C12:0) + Glycerol 3-phosphate -> 1-dodecanoyl-sn-glycerol 3-phosphate + H+ + Phosphate  (cytosol)
   Genes: WP_039141240.1

3. 1-tetradecanoyl-sn-glycerol 3-phosphate O-acyltransferase (n-C12:0) (AGPAT120), EC 2.3.1.51
   1-dodecanoyl-sn-glycerol 3-phosphate + Dodecanoyl-ACP (n-C12:0ACP) -> Acyl carrier protein + 1,2-didodecanoyl-sn-glycerol 3-phosphate  (cytosol)
   Genes: WP_039138578.1 or WP_082038079.1

4. CDP-diacylglycerol synthetase (n-C12:0) (DASYN120), EC 2.7.7.41
   CTP + H+ + 1,2-didodecanoyl-sn-glycerol 3-phosphate -> CDP-1,2-didodecanoylglycerol + Diphosphate  (cytosol)
   Genes: WP_039139453.1 or WP_039141373.1

5. Phosphatidylglycerol synthase (n-C12:0) (PGSA120), EC 2.7.8.5
   CDP-1,2-didodecanoylglycerol + Glycerol 3-phosphate -> CMP + H+ + Phosphatidylglycerophosphate (didodecanoyl, n-C12:0)  (cytosol)

6. Phosphatidylglycerol phosphate phosphatase (n-C14:0) (PGPP120), EC 3.1.3.27
   H2O + Phosphatidylglycerophosphate (didodecanoyl, n-C12:0) -> Phosphatidylglycerol (didodecanoyl, n-C12:0) + Phosphate  (cytosol)

7. Phosphatidylserine syntase (n-C12:0) (PSSA120), EC 2.7.8.8
   CDP-1,2-didodecanoylglycerol + L-Serine -> CMP + H+ + Phosphatidylserine (didodecanoyl, n-C12:0)  (cytosol)
   Genes: WP_039137624.1

8. Phosphatidylserine decarboxylase (n-C12:0) (PSD120), EC 4.1.1.65
   H+ + Phosphatidylserine (didodecanoyl, n-C12:0) -> CO2 + Phosphatidylethanolamine (didodecanoyl, n-C12:0)  (cytosol)
   Genes: WP_039139428.1

9. Acyl-(acyl carrier protein):phosphate acyltransferase (C14:0) (ACPPAT140)
   H+ + Myristoyl-ACP (n-C14:0ACP) + Phosphate -> Acyl carrier protein + Tetradecanoyl-phosphate (n-C14:0)  (cytosol)
   Genes: WP_039138921.1

10. Acyl-phosphate:glycerol-3-phosphate acyltransferase (C14:0) (APG3PAT140)
   Glycerol 3-phosphate + Tetradecanoyl-phosphate (n-C14:0) -> 1-tetradecanoyl-sn-glycerol 3-phosphate + H+ + Phosphate  (cytosol)
   Genes: WP_039141240.1

11. 1-tetradecanoyl-sn-glycerol 3-phosphate O-acyltransferase (n-C14:0) (AGPAT140), EC 2.3.1.51
   1-tetradecanoyl-sn-glycerol 3-phosphate + Myristoyl-ACP (n-C14:0ACP) -> Acyl carrier protein + 1,2-ditetradecanoyl-sn-glycerol 3-phosphate  (cytosol)
   Genes: WP_039138578.1 or WP_082038079.1

12. CDP-diacylglycerol synthetase (n-C14:0) (DASYN140), EC 2.7.7.41
   CTP + H+ + 1,2-ditetradecanoyl-sn-glycerol 3-phosphate -> CDP-1,2-ditetradecanoylglycerol + Diphosphate  (cytosol)
   Genes: WP_039139453.1 or WP_039141373.1

13. Phosphatidylglycerol synthase (n-C14:0) (PGSA140)
   CDP-1,2-ditetradecanoylglycerol + Glycerol 3-phosphate -> CMP + H+ + Phosphatidylglycerophosphate (ditetradecanoyl, n-C14:0)  (cytosol)

14. Phosphatidylglycerol phosphate phosphatase (n-C14:0) (PGPP140)
   H2O + Phosphatidylglycerophosphate (ditetradecanoyl, n-C14:0) -> Phosphatidylglycerol (ditetradecanoyl, n-C14:0) + Phosphate  (cytosol)

15. Phosphatidylserine syntase (n-C14:0) (PSSA140)
   CDP-1,2-ditetradecanoylglycerol + L-Serine -> CMP + H+ + Phosphatidylserine (ditetradecanoyl, n-C14:0)  (cytosol)
   Genes: WP_039137624.1

16. Phosphatidylserine decarboxylase (n-C14:0) (PSD140)
   H+ + Phosphatidylserine (ditetradecanoyl, n-C14:0) -> CO2 + Phosphatidylethanolamine (ditetradecanoyl, n-C14:0)  (cytosol)
   Genes: WP_039139428.1

17. Acyl-(acyl carrier protein):phosphate acyltransferase (C14:1) (ACPPAT141)
   H+ + Phosphate + Cis-tetradec-7-enoyl-[acyl-carrier protein] (n-C14:1) -> Acyl carrier protein + Tetradecanoyl-phosphate (n-C14:1)  (cytosol)
   Genes: WP_039138921.1

18. Acyl-phosphate:glycerol-3-phosphate acyltransferase (C14:1) (APG3PAT141)
   Glycerol 3-phosphate + Tetradecanoyl-phosphate (n-C14:1) -> 1-tetradec-7-enoyl-sn-glycerol 3-phosphate + H+ + Phosphate  (cytosol)
   Genes: WP_039141240.1

19. 1-tetradec-7-enoyl-sn-glycerol 3-phosphate O-acyltransferase (n-C14:1) (AGPAT141), EC 2.3.1.51
   1-tetradec-7-enoyl-sn-glycerol 3-phosphate + Cis-tetradec-7-enoyl-[acyl-carrier protein] (n-C14:1) -> Acyl carrier protein + 1,2-ditetradec-7-enoyl-sn-glycerol 3-phosphate  (cytosol)
   Genes: WP_039138578.1 or WP_082038079.1

20. CDP-diacylglycerol synthetase (n-C14:1) (DASYN141), EC 2.7.7.41
   CTP + H+ + 1,2-ditetradec-7-enoyl-sn-glycerol 3-phosphate -> CDP-1,2-ditetradec-7-enoylglycerol + Diphosphate  (cytosol)
   Genes: WP_039139453.1

21. Phosphatidylglycerol synthase (n-C14:1) (PGSA141)
   CDP-1,2-ditetradec-7-enoylglycerol + Glycerol 3-phosphate -> CMP + H+ + Phosphatidylglycerophosphate (ditetradec-7-enoyl, n-C14:1)  (cytosol)

22. Phosphatidylglycerol phosphate phosphatase (n-C14:1) (PGPP141)
   H2O + Phosphatidylglycerophosphate (ditetradec-7-enoyl, n-C14:1) -> Phosphatidylglycerol (ditetradec-7-enoyl, n-C14:1) + Phosphate  (cytosol)

23. Phosphatidylserine syntase (n-C14:1) (PSSA141)
   CDP-1,2-ditetradec-7-enoylglycerol + L-Serine -> CMP + H+ + Phosphatidylserine (ditetradec-7-enoyl, n-C14:1)  (cytosol)
   Genes: WP_039137624.1

24. Phosphatidylserine decarboxylase (n-C14:1) (PSD141)
   H+ + Phosphatidylserine (ditetradec-7-enoyl, n-C14:1) -> CO2 + Phosphatidylethanolamine (ditetradec-7-enoyl, n-C14:1)  (cytosol)
   Genes: WP_039139428.1

25. Acyl-(acyl carrier protein):phosphate acyltransferase (C16:0) (ACPPAT160)
   H+ + Palmitoyl-ACP (n-C16:0ACP) + Phosphate -> Acyl carrier protein + Hexadecanoyl-phosphate (n-C16:0)  (cytosol)
   Genes: WP_039138921.1

26. Acyl-phosphate:glycerol-3-phosphate acyltransferase (C16:0) (APG3PAT160)
   Glycerol 3-phosphate + Hexadecanoyl-phosphate (n-C16:0) -> 1-hexadecanoyl-sn-glycerol 3-phosphate + H+ + Phosphate  (cytosol)
   Genes: WP_039141240.1

27. 1-hexadecanoyl-sn-glycerol 3-phosphate O-acyltransferase (n-C16:0) (AGPAT160), EC 2.3.1.51
   1-hexadecanoyl-sn-glycerol 3-phosphate + Palmitoyl-ACP (n-C16:0ACP) -> Acyl carrier protein + 1,2-dihexadecanoyl-sn-glycerol 3-phosphate  (cytosol)
   Genes: WP_039138578.1 or WP_039138833.1 or WP_039139398.1 or WP_082038079.1

28. CDP-diacylglycerol synthetase (n-C16:0) (DASYN160), EC 2.7.7.41
   CTP + H+ + 1,2-dihexadecanoyl-sn-glycerol 3-phosphate -> CDP-1,2-dihexadecanoylglycerol + Diphosphate  (cytosol)
   Genes: WP_039139453.1 or WP_039141373.1

29. Phosphatidylglycerol synthase (n-C16:0) (PGSA160), EC 2.7.8.5
   CDP-1,2-dihexadecanoylglycerol + Glycerol 3-phosphate -> CMP + H+ + Phosphatidylglycerophosphate (dihexadecanoyl, n-C16:0)  (cytosol)

30. Phosphatidylglycerol phosphate phosphatase (n-C16:0) (PGPP160), EC 3.1.3.27
   H2O + Phosphatidylglycerophosphate (dihexadecanoyl, n-C16:0) -> Phosphatidylglycerol (dihexadecanoyl, n-C16:0) + Phosphate  (cytosol)

31. Phosphatidylserine syntase (n-C16:0) (PSSA160), EC 2.7.8.8
   CDP-1,2-dihexadecanoylglycerol + L-Serine -> CMP + H+ + Phosphatidylserine (dihexadecanoyl, n-C16:0)  (cytosol)
   Genes: WP_039137624.1

32. Phosphatidylserine decarboxylase (n-C16:0) (PSD160), EC 4.1.1.65
   H+ + Phosphatidylserine (dihexadecanoyl, n-C16:0) -> CO2 + Phosphatidylethanolamine (dihexadecanoyl, n-C16:0)  (cytosol)
   Genes: WP_039139428.1

33. Phosphatidate phosphatase (n-C16:0) (PAPA160), EC 3.1.3.4
   H2O + 1,2-dihexadecanoyl-sn-glycerol 3-phosphate -> 1,2-Diacyl-sn-glycerol (dihexadecanoyl, n-C16:0) + Phosphate  (cytosol)
   Genes: WP_039137494.1

34. Diacylglycerol kinase (n-C16:0) (DAGK160), EC 2.7.1.107
   1,2-Diacyl-sn-glycerol (dihexadecanoyl, n-C16:0) + ATP -> ADP + H+ + 1,2-dihexadecanoyl-sn-glycerol 3-phosphate  (cytosol)
   Genes: WP_052273054.1

35. Acyl-(acyl carrier protein):phosphate acyltransferase (C16:1) (ACPPAT161)
   H+ + Cis-hexadec-9-enoyl-[acyl-carrier protein] (n-C16:1) + Phosphate -> Acyl carrier protein + Hexadecanoyl-phosphate (n-C16:1)  (cytosol)
   Genes: WP_039138921.1

36. Acyl-phosphate:glycerol-3-phosphate acyltransferase (C16:1) (APG3PAT161)
   Glycerol 3-phosphate + Hexadecanoyl-phosphate (n-C16:1) -> 1-hexadec-9-enoyl-sn-glycerol 3-phosphate + H+ + Phosphate  (cytosol)
   Genes: WP_039141240.1

37. 1-hexadec-7-enoyl-sn-glycerol 3-phosphate O-acyltransferase (n-C16:1) (AGPAT161), EC 2.3.1.51
   1-hexadec-9-enoyl-sn-glycerol 3-phosphate + Cis-hexadec-9-enoyl-[acyl-carrier protein] (n-C16:1) -> Acyl carrier protein + 1,2-dihexadec-9-enoyl-sn-glycerol 3-phosphate  (cytosol)
   Genes: WP_039138578.1 or WP_039139398.1 or WP_082038079.1

38. CDP-diacylglycerol synthetase (n-C16:1) (DASYN161), EC 2.7.7.41
   CTP + H+ + 1,2-dihexadec-9-enoyl-sn-glycerol 3-phosphate -> CDP-1,2-dihexadec-9-enoylglycerol + Diphosphate  (cytosol)
   Genes: WP_039139453.1 or WP_039141373.1

39. Phosphatidylglycerol synthase (n-C16:1) (PGSA161), EC 2.7.8.5
   CDP-1,2-dihexadec-9-enoylglycerol + Glycerol 3-phosphate -> CMP + H+ + Phosphatidylglycerophosphate (dihexadec-9-enoyl, n-C16:1)  (cytosol)

40. Phosphatidylglycerol phosphate phosphatase (n-C16:1) (PGPP161), EC 3.1.3.27
   H2O + Phosphatidylglycerophosphate (dihexadec-9-enoyl, n-C16:1) -> Phosphatidylglycerol (dihexadec-9-enoyl, n-C16:1) + Phosphate  (cytosol)

41. Phosphatidylserine syntase (n-C16:1) (PSSA161), EC 2.7.8.8
   CDP-1,2-dihexadec-9-enoylglycerol + L-Serine -> CMP + H+ + Phosphatidylserine (dihexadec-9-enoyl, n-C16:1)  (cytosol)
   Genes: WP_039137624.1

42. Phosphatidylserine decarboxylase (n-C16:1) (PSD161), EC 4.1.1.65
   H+ + Phosphatidylserine (dihexadec-9-enoyl, n-C16:1) -> CO2 + Phosphatidylethanolamine (dihexadec-9enoyl, n-C16:1)  (cytosol)
   Genes: WP_039139428.1

43. Acyl-(acyl carrier protein):phosphate acyltransferase (C18:0) (ACPPAT180)
   H+ + Octadecanoyl-ACP (n-C18:0ACP) + Phosphate -> Acyl carrier protein + Octadecanoyl-phosphate (n-C18:0)  (cytosol)
   Genes: WP_039138921.1

44. Acyl-phosphate:glycerol-3-phosphate acyltransferase (C18:0) (APG3PAT180)
   Glycerol 3-phosphate + Octadecanoyl-phosphate (n-C18:0) -> 1-octadecanoyl-sn-glycerol 3-phosphate + H+ + Phosphate  (cytosol)
   Genes: WP_039141240.1

45. 1-octadecanoyl-sn-glycerol 3-phosphate O-acyltransferase (n-C18:0) (AGPAT180), EC 2.3.1.51
   1-octadecanoyl-sn-glycerol 3-phosphate + Octadecanoyl-ACP (n-C18:0ACP) -> Acyl carrier protein + 1,2-dioctadecanoyl-sn-glycerol 3-phosphate  (cytosol)
   Genes: WP_039138578.1 or WP_039139398.1 or WP_082038079.1

46. CDP-diacylglycerol synthetase (n-C18:0) (DASYN180), EC 2.7.7.41
   CTP + H+ + 1,2-dioctadecanoyl-sn-glycerol 3-phosphate -> CDP-1,2-dioctadecanoylglycerol + Diphosphate  (cytosol)
   Genes: WP_039139453.1 or WP_039141373.1

47. Phosphatidylglycerol synthase (n-C18:0) (PGSA180), EC 2.7.8.5
   CDP-1,2-dioctadecanoylglycerol + Glycerol 3-phosphate -> CMP + H+ + Phosphatidylglycerophosphate (dioctadecanoyl, n-C18:0)  (cytosol)

48. Phosphatidylglycerol phosphate phosphatase (n-C18:0) (PGPP180), EC 3.1.3.27
   H2O + Phosphatidylglycerophosphate (dioctadecanoyl, n-C18:0) -> Phosphatidylglycerol (dioctadecanoyl, n-C18:0) + Phosphate  (cytosol)

49. Phosphatidylserine syntase (n-C18:0) (PSSA180), EC 2.7.8.8
   CDP-1,2-dioctadecanoylglycerol + L-Serine -> CMP + H+ + Phosphatidylserine (dioctadecanoyl, n-C18:0)  (cytosol)
   Genes: WP_039137624.1

50. Phosphatidylserine decarboxylase (n-C18:0) (PSD180), EC 4.1.1.65
   H+ + Phosphatidylserine (dioctadecanoyl, n-C18:0) -> CO2 + Phosphatidylethanolamine (dioctadecanoyl, n-C18:0)  (cytosol)
   Genes: WP_039139428.1

51. Acyl-(acyl carrier protein):phosphate acyltransferase (C18:1) (ACPPAT181)
   H+ + Cis-octadec-11-enoyl-[acyl-carrier protein] (n-C18:1) + Phosphate -> Acyl carrier protein + Octadecanoyl-phosphate (n-C18:1)  (cytosol)
   Genes: WP_039138921.1

52. Acyl-phosphate:glycerol-3-phosphate acyltransferase (C18:1) (APG3PAT181)
   Glycerol 3-phosphate + Octadecanoyl-phosphate (n-C18:1) -> 1-octadec-11-enoyl-sn-glycerol 3-phosphate + H+ + Phosphate  (cytosol)
   Genes: WP_039141240.1

53. 1-octadec-7-enoyl-sn-glycerol 3-phosphate O-acyltransferase (n-C18:1) (AGPAT181), EC 2.3.1.51
   1-octadec-11-enoyl-sn-glycerol 3-phosphate + Cis-octadec-11-enoyl-[acyl-carrier protein] (n-C18:1) -> Acyl carrier protein + 1,2-dioctadec-11-enoyl-sn-glycerol 3-phosphate  (cytosol)
   Genes: WP_039138578.1 or WP_039139398.1 or WP_082038079.1

54. CDP-diacylglycerol synthetase (n-C18:1) (DASYN181), EC 2.7.7.41
   CTP + H+ + 1,2-dioctadec-11-enoyl-sn-glycerol 3-phosphate -> CDP-1,2-dioctadec-11-enoylglycerol + Diphosphate  (cytosol)
   Genes: WP_039139453.1 or WP_039141373.1

55. Phosphatidylglycerol synthase (n-C18:1) (PGSA181), EC 2.7.8.5
   CDP-1,2-dioctadec-11-enoylglycerol + Glycerol 3-phosphate -> CMP + H+ + Phosphatidylglycerophosphate (dioctadec-11-enoyl, n-C18:1)  (cytosol)

56. Phosphatidylglycerol phosphate phosphatase (n-C18:1) (PGPP181), EC 3.1.3.27
   H2O + Phosphatidylglycerophosphate (dioctadec-11-enoyl, n-C18:1) -> Phosphatidylglycerol (dioctadec-11-enoyl, n-C18:1) + Phosphate  (cytosol)

57. Phosphatidylserine syntase (n-C18:1) (PSSA181), EC 2.7.8.8
   CDP-1,2-dioctadec-11-enoylglycerol + L-Serine -> CMP + H+ + Phosphatidylserine (dioctadec-11-enoyl, n-C18:1)  (cytosol)
   Genes: WP_039137624.1

58. Phosphatidylserine decarboxylase (n-C18:1) (PSD181), EC 4.1.1.65
   H+ + Phosphatidylserine (dioctadec-11-enoyl, n-C18:1) -> CO2 + Phosphatidylethanolamine (dioctadec-11-enoyl, n-C18:1)  (cytosol)
   Genes: WP_039139428.1

59. Diacylglycerol kinase (n-C12:0) (DAGK120)
   1,2-Diacyl-sn-glycerol (didodecanoyl, n-C12:0) + ATP -> ADP + H+ + 1,2-didodecanoyl-sn-glycerol 3-phosphate  (cytosol)
   Genes: WP_052273054.1

60. Diacylglycerol kinase (n-C14:0) (DAGK140)
   1,2-Diacyl-sn-glycerol (ditetradecanoyl, n-C14:0) + ATP -> ADP + H+ + 1,2-ditetradecanoyl-sn-glycerol 3-phosphate  (cytosol)
   Genes: WP_052273054.1

61. Diacylglycerol kinase (n-C16:1) (DAGK161)
   1,2-Diacyl-sn-glycerol (dihexadec-9-enoyl, n-C16:1) + ATP -> ADP + H+ + 1,2-dihexadec-9-enoyl-sn-glycerol 3-phosphate  (cytosol)
   Genes: WP_052273054.1

62. Diacylglycerol kinase (n-C18:0) (DAGK180)
   1,2-Diacyl-sn-glycerol (dioctadecanoyl, n-C18:0) + ATP -> ADP + H+ + 1,2-dioctadecanoyl-sn-glycerol 3-phosphate  (cytosol)
   Genes: WP_052273054.1

63. Diacylglycerol kinase (n-C18:1) (DAGK181)
   1,2-Diacyl-sn-glycerol (dioctadec-11-enoyl, n-C18:1) + ATP -> ADP + H+ + 1,2-dioctadec-11-enoyl-sn-glycerol 3-phosphate  (cytosol)
   Genes: WP_052273054.1

64. Lysophospholipase L2 (2-acylglycerophosphotidate, n-C16:1) (LPLIPAL2A161)
   2-hexadec-9-enoyl-sn-glycerol 3-phosphate + H2O -> Glycerol 3-phosphate + 2 H+ + Hexadecenoate (n-C16:1)  (cytosol)

65. Glycerol-3-phosphate acyltransferase (C16:0) (G3PAT160), EC 2.3.1.15
   Glycerol 3-phosphate + Palmitoyl-ACP (n-C16:0ACP) -> 1-hexadecanoyl-sn-glycerol 3-phosphate + Acyl carrier protein  (cytosol)
   Genes: WP_039141240.1

66. Glycerol-3-phosphate acyltransferase (C16:1) (G3PAT161), EC 2.3.1.15
   Glycerol 3-phosphate + Cis-hexadec-9-enoyl-[acyl-carrier protein] (n-C16:1) -> 1-hexadec-9-enoyl-sn-glycerol 3-phosphate + Acyl carrier protein  (cytosol)
   Genes: WP_039141240.1

67. Glycerol-3-phosphate acyltransferase (C18:0) (G3PAT180), EC 2.3.1.15
   Glycerol 3-phosphate + Octadecanoyl-ACP (n-C18:0ACP) -> 1-octadecanoyl-sn-glycerol 3-phosphate + Acyl carrier protein  (cytosol)
   Genes: WP_039141240.1

68. Glycerol-3-phosphate acyltransferase (C18:1) (G3PAT181), EC 2.3.1.15
   Glycerol 3-phosphate + Cis-octadec-11-enoyl-[acyl-carrier protein] (n-C18:1) -> 1-octadec-11-enoyl-sn-glycerol 3-phosphate + Acyl carrier protein  (cytosol)
   Genes: WP_039141240.1

69. Glycerol-3-phosphate dehydrogenase (NAD) (G3PD1), EC 1.1.1.94
   Glycerol 3-phosphate + NAD+ <-> Dihydroxyacetone phosphate + H+ + NADH  (cytosol)
   Genes: WP_039139795.1

70. Lysophospholipase L2 (2-acylglycerophosphoethanolamine, n-C14:0) (LPLIPAL2E140)
   2-Acyl-sn-glycero-3-phosphoethanolamine (n-C14:0) + H2O -> Sn-Glycero-3-phosphoethanolamine + H+ + Tetradecanoate (n-C14:0)  (cytosol)

71. Glycerophosphodiester phosphodiesterase (Glycerophosphoethanolamine) (GPDDA2), EC 3.1.4.46
   Sn-Glycero-3-phosphoethanolamine + H2O -> Ethanolamine + Glycerol 3-phosphate + H+  (cytosol)
   Genes: WP_039142560.1 or WP_039144290.1 or WP_082037980.1 or WP_082037982.1

72. Lysophospholipase L2 (2-acylglycerophosphoethanolamine, n-C14:1) (LPLIPAL2E141)
   2-Acyl-sn-glycero-3-phosphoethanolamine (n-C14:1) + H2O -> Sn-Glycero-3-phosphoethanolamine + H+ + Tetradecenoate (n-C14:1)  (cytosol)

73. Lysophospholipase L2 (2-acylglycerophosphoethanolamine, n-C16:0) (LPLIPAL2E160), EC 3.1.1.5
   2-Acyl-sn-glycero-3-phosphoethanolamine (n-C16:0) + H2O -> Sn-Glycero-3-phosphoethanolamine + H+ + Hexadecanoate (n-C16:0)  (cytosol)
   Genes: WP_039137284.1

74. Lysophospholipase L2 (2-acylglycerophosphoethanolamine, n-C16:1) (LPLIPAL2E161)
   2-Acyl-sn-glycero-3-phosphoethanolamine (n-C16:1) + H2O -> Sn-Glycero-3-phosphoethanolamine + H+ + Hexadecenoate (n-C16:1)  (cytosol)

75. Lysophospholipase L2 (2-acylglycerophosphoethanolamine, n-C18:0) (LPLIPAL2E180), EC 3.1.1.5
   2-Acyl-sn-glycero-3-phosphoethanolamine (n-C18:0) + H2O -> Sn-Glycero-3-phosphoethanolamine + H+ + Octadecanoate (n-C18:0)  (cytosol)
   Genes: WP_039137284.1

76. Lysophospholipase L2 (2-acylglycerophosphoethanolamine, n-C18:1) (LPLIPAL2E181)
   2-Acyl-sn-glycero-3-phosphoethanolamine (n-C18:1) + H2O -> Sn-Glycero-3-phosphoethanolamine + H+ + Octadecenoate (n-C18:1)  (cytosol)

77. Lysophospholipase L2 (2-acylglycerophosphoglycerol, n-C18:1) (LPLIPAL2G181)
   2-Acyl-sn-glycero-3-phosphoglycerol (n-C18:1) + H2O -> Glycerophosphoglycerol + H+ + Octadecenoate (n-C18:1)  (cytosol)

78. Glycerophosphodiester phosphodiesterase (Glycerophosphoglycerol) (GPDDA4), EC 3.1.4.46
   Glycerophosphoglycerol + H2O -> Glycerol + Glycerol 3-phosphate + H+  (cytosol)
   Genes: WP_039142560.1 or WP_039144290.1 or WP_082037980.1 or WP_082037982.1

79. Phosphatidylglycerol phosphate phosphatase (periplasm, n-C18:1) (PGPP181pp), EC 3.1.3.27
   H2O + Phosphatidylglycerophosphate (dioctadec-11-enoyl, n-C18:1) -> Phosphatidylglycerol (dioctadec-11-enoyl, n-C18:1) + Phosphate  (periplasm)

80. Cardiolipin synthase (periplasmic, n-C18:1) (CLPNS181pp)
   2 Phosphatidylglycerol (dioctadec-11-enoyl, n-C18:1) <-> Cardiolipin (tetraoctadec-11-enoyl, n-C18:1) + Glycerol  (periplasm)
   Genes: WP_039137665.1

81. Cardiolipin hydrolase (periplasm, n-C18:1) (CLPNH181pp)
   Cardiolipin (tetraoctadec-11-enoyl, n-C18:1) + H2O -> H+ + 1,2-dioctadec-11-enoyl-sn-glycerol 3-phosphate + Phosphatidylglycerol (dioctadec-11-enoyl, n-C18:1)  (periplasm)

82. Phosphatidate phosphatase (periplasmic, n-C18:1) (PAPA181pp)
   H2O + 1,2-dioctadec-11-enoyl-sn-glycerol 3-phosphate -> 1,2-Diacyl-sn-glycerol (dioctadec-11-enoyl, n-C18:1) + Phosphate  (periplasm)

83. Phospholipase A1 (phosphatidylglycerol, n-C18:1) (periplasm) (PLIPA1G181pp)
   H2O + Phosphatidylglycerol (dioctadec-11-enoyl, n-C18:1) -> 2-Acyl-sn-glycero-3-phosphoglycerol (n-C18:1) + H+ + Octadecenoate (n-C18:1)  (periplasm)

84. Cardiolipin synthase (periplasmic, n-C12:0) (CLPNS120pp)
   2 Phosphatidylglycerol (didodecanoyl, n-C12:0) <-> Cardiolipin (tetradodecanoyl, n-C12:0) + Glycerol  (periplasm)
   Genes: WP_039137665.1

85. Cardiolipin hydrolase (periplasm, n-C12:0) (CLPNH120pp)
   Cardiolipin (tetradodecanoyl, n-C12:0) + H2O -> H+ + 1,2-didodecanoyl-sn-glycerol 3-phosphate + Phosphatidylglycerol (didodecanoyl, n-C12:0)  (periplasm)

86. Phosphatidate phosphatase (periplasmic, n-C12:0) (PAPA120pp)
   H2O + 1,2-didodecanoyl-sn-glycerol 3-phosphate -> 1,2-Diacyl-sn-glycerol (didodecanoyl, n-C12:0) + Phosphate  (periplasm)

87. Cardiolipin synthase (periplasmic, n-C14:0) (CLPNS140pp)
   2 Phosphatidylglycerol (ditetradecanoyl, n-C14:0) <-> Cardiolipin (tetratetradecanoyl, n-C14:0) + Glycerol  (periplasm)
   Genes: WP_039137665.1

88. Cardiolipin hydrolase (periplasm, n-C14:0) (CLPNH140pp)
   Cardiolipin (tetratetradecanoyl, n-C14:0) + H2O -> H+ + 1,2-ditetradecanoyl-sn-glycerol 3-phosphate + Phosphatidylglycerol (ditetradecanoyl, n-C14:0)  (periplasm)

89. Phosphatidate phosphatase (periplasmic, n-C14:0) (PAPA140pp)
   H2O + 1,2-ditetradecanoyl-sn-glycerol 3-phosphate -> 1,2-Diacyl-sn-glycerol (ditetradecanoyl, n-C14:0) + Phosphate  (periplasm)

90. Cardiolipin synthase (periplasmic, n-C14:1) (CLPNS141pp)
   2 Phosphatidylglycerol (ditetradec-7-enoyl, n-C14:1) <-> Cardiolipin (tetratetradec-7-enoyl, n-C14:1) + Glycerol  (periplasm)
   Genes: WP_039137665.1

91. Cardiolipin hydrolase (periplasm, n-C14:1) (CLPNH141pp)
   Cardiolipin (tetratetradec-7-enoyl, n-C14:1) + H2O -> H+ + 1,2-ditetradec-7-enoyl-sn-glycerol 3-phosphate + Phosphatidylglycerol (ditetradec-7-enoyl, n-C14:1)  (periplasm)

92. Phospholipase A2 (phosphatidate, n-C14:1) (periplasm) (PLIPA2A141pp), EC 3.1.1.4
   H2O + 1,2-ditetradec-7-enoyl-sn-glycerol 3-phosphate -> 1-tetradec-7-enoyl-sn-glycerol 3-phosphate + H+ + Tetradecenoate (n-C14:1)  (periplasm)

93. Lysophospholipase L1 (2-acylglycerophosphotidate, n-C14:1) (periplasm) (LPLIPAL1A141pp), EC 3.1.1.5
   1-tetradec-7-enoyl-sn-glycerol 3-phosphate + H2O -> Glycerol 3-phosphate + H+ + Tetradecenoate (n-C14:1)  (periplasm)

94. Cardiolipin synthase (periplasmic, n-C16:0) (CLPNS160pp)
   2 Phosphatidylglycerol (dihexadecanoyl, n-C16:0) <-> Cardiolipin (tetrahexadecanoyl, n-C16:0) + Glycerol  (periplasm)
   Genes: WP_039137665.1

95. Cardiolipin hydrolase (periplasm, n-C16:0) (CLPNH160pp)
   Cardiolipin (tetrahexadecanoyl, n-C16:0) + H2O -> H+ + 1,2-dihexadecanoyl-sn-glycerol 3-phosphate + Phosphatidylglycerol (dihexadecanoyl, n-C16:0)  (periplasm)

96. Phosphatidate phosphatase (periplasmic, n-C16:0) (PAPA160pp), EC 3.1.3.4
   H2O + 1,2-dihexadecanoyl-sn-glycerol 3-phosphate -> 1,2-Diacyl-sn-glycerol (dihexadecanoyl, n-C16:0) + Phosphate  (periplasm)

97. Cardiolipin synthase (periplasmic, n-C16:1) (CLPNS161pp)
   2 Phosphatidylglycerol (dihexadec-9-enoyl, n-C16:1) <-> Cardiolipin (tetrahexadec-9-enoyl, n-C16:1) + Glycerol  (periplasm)
   Genes: WP_039137665.1

98. Cardiolipin hydrolase (periplasm, n-C16:1) (CLPNH161pp)
   Cardiolipin (tetrahexadec-9-enoyl, n-C16:1) + H2O -> H+ + 1,2-dihexadec-9-enoyl-sn-glycerol 3-phosphate + Phosphatidylglycerol (dihexadec-9-enoyl, n-C16:1)  (periplasm)

99. Phosphatidate phosphatase (periplasmic, n-C16:1) (PAPA161pp)
   H2O + 1,2-dihexadec-9-enoyl-sn-glycerol 3-phosphate -> 1,2-Diacyl-sn-glycerol (dihexadec-9-enoyl, n-C16:1) + Phosphate  (periplasm)

100. Phospholipase A1 (phosphatidate, n-C16:1) (periplasm) (PLIPA1A161pp)
   H2O + 1,2-dihexadec-9-enoyl-sn-glycerol 3-phosphate -> 2-hexadec-9-enoyl-sn-glycerol 3-phosphate + Hexadecenoate (n-C16:1)  (periplasm)

101. Cardiolipin synthase (periplasmic, n-C18:0) (CLPNS180pp)
   2 Phosphatidylglycerol (dioctadecanoyl, n-C18:0) <-> Cardiolipin (tetraoctadecanoyl, n-C18:0) + Glycerol  (periplasm)
   Genes: WP_039137665.1

102. Cardiolipin hydrolase (periplasm, n-C18:0) (CLPNH180pp)
   Cardiolipin (tetraoctadecanoyl, n-C18:0) + H2O -> H+ + 1,2-dioctadecanoyl-sn-glycerol 3-phosphate + Phosphatidylglycerol (dioctadecanoyl, n-C18:0)  (periplasm)

103. Phosphatidate phosphatase (periplasmic, n-C18:0) (PAPA180pp)
   H2O + 1,2-dioctadecanoyl-sn-glycerol 3-phosphate -> 1,2-Diacyl-sn-glycerol (dioctadecanoyl, n-C18:0) + Phosphate  (periplasm)

104. Phospholipase A1 (phosphatidylethanolamine, n-C14:0) (periplasm) (PLIPA1E140pp)
   H2O + Phosphatidylethanolamine (ditetradecanoyl, n-C14:0) -> 2-Acyl-sn-glycero-3-phosphoethanolamine (n-C14:0) + H+ + Tetradecanoate (n-C14:0)  (periplasm)

105. Phospholipase A1 (phosphatidylethanolamine, n-C14:1) (periplasm) (PLIPA1E141pp)
   H2O + Phosphatidylethanolamine (ditetradec-7-enoyl, n-C14:1) -> 2-Acyl-sn-glycero-3-phosphoethanolamine (n-C14:1) + H+ + Tetradecenoate (n-C14:1)  (periplasm)

106. Phospholipase A1 (phosphatidylethanolamine, n-C16:0) (periplasm) (PLIPA1E160pp), EC 3.1.1.32
   H2O + Phosphatidylethanolamine (dihexadecanoyl, n-C16:0) -> 2-Acyl-sn-glycero-3-phosphoethanolamine (n-C16:0) + H+ + Hexadecanoate (n-C16:0)  (periplasm)

107. Phospholipase A1 (phosphatidylethanolamine, n-C16:1) (periplasm) (PLIPA1E161pp)
   H2O + Phosphatidylethanolamine (dihexadec-9enoyl, n-C16:1) -> 2-Acyl-sn-glycero-3-phosphoethanolamine (n-C16:1) + H+ + Hexadecenoate (n-C16:1)  (periplasm)

108. Phospholipase A1 (phosphatidylethanolamine, n-C18:0) (periplasm) (PLIPA1E180pp), EC 3.1.1.32
   H2O + Phosphatidylethanolamine (dioctadecanoyl, n-C18:0) -> 2-Acyl-sn-glycero-3-phosphoethanolamine (n-C18:0) + H+ + Octadecanoate (n-C18:0)  (periplasm)

109. Phospholipase A1 (phosphatidylethanolamine, n-C18:1) (periplasm) (PLIPA1E181pp)
   H2O + Phosphatidylethanolamine (dioctadec-11-enoyl, n-C18:1) -> 2-Acyl-sn-glycero-3-phosphoethanolamine (n-C18:1) + H+ + Octadecenoate (n-C18:1)  (periplasm)

110. Phospholipase A2 (phosphatidylethanolamine, n-C12:0) (periplasm) (PLIPA2E120pp)
   H2O + Phosphatidylethanolamine (didodecanoyl, n-C12:0) -> 1-Acyl-sn-glycero-3-phosphoethanolamine (n-C12:0) + Dodecanoate (n-C12:0) + H+  (periplasm)

111. Lysophospholipase L1 (2-acylglycerophosphoethanolamine, n-C12:0) (periplasm) (LPLIPAL1E120pp)
   1-Acyl-sn-glycero-3-phosphoethanolamine (n-C12:0) + H2O -> Dodecanoate (n-C12:0) + Sn-Glycero-3-phosphoethanolamine + H+  (periplasm)

Genes: WP_039138921.1, WP_039138578.1, WP_082038079.1, WP_039138833.1, WP_039139398.1, WP_039141240.1, WP_039137665.1, WP_052273054.1, WP_039139453.1, WP_039141373.1, WP_039139795.1, WP_039142560.1, WP_039144290.1, WP_082037980.1, WP_082037982.1, WP_039137284.1, WP_039137494.1, WP_039139428.1, WP_039137624.1